Tetrahydrofolate interconversion in Magnetovibrio blakemorei

Class: One-carbon metabolism. Proteins placed by automatic annotation (unreviewed entries).

Member: glycine hydroxymethyltransferase (EC 2.1.2.1); D-alanine 2-hydroxymethyltransferase (EC 2.1.2.7). Genes: glyA (BEN30_00480, A0A1E5Q3Z5)
  (6R)-5,10-methylene-5,6,7,8-tetrahydrofolate + glycine + H2O = (6S)-5,6,7,8-tetrahydrofolate + L-serine [RHEA:15481]
  (6R)-5,10-methylene-5,6,7,8-tetrahydrofolate + D-alanine + H2O = 2-methylserine + (6S)-5,6,7,8-tetrahydrofolate [RHEA:10064]
Member: methylenetetrahydrofolate reductase (NADH) (EC 1.5.1.54); methylenetetrahydrofolate reductase [NAD(P)H] (EC 1.5.1.20). Genes: BEN30_03645 (A0A1E5QBG2)
  (6S)-5-methyl-5,6,7,8-tetrahydrofolate + NAD(+) = (6R)-5,10-methylene-5,6,7,8-tetrahydrofolate + NADH + H(+) [RHEA:19821]
Member: formate--tetrahydrofolate ligase (EC 6.3.4.3). Genes: fhs (BEN30_12840, A0A1E5Q6I6)
  (6S)-5,6,7,8-tetrahydrofolate + formate + ATP = (6R)-10-formyltetrahydrofolate + ADP + phosphate [RHEA:20221]
Member: methenyltetrahydrofolate cyclohydrolase (EC 3.5.4.9); methylenetetrahydrofolate dehydrogenase (NADP(+)) (EC 1.5.1.5). Genes: folD (BEN30_01125, A0A1E5Q387)
  (6R)-5,10-methenyltetrahydrofolate + H2O = (6R)-10-formyltetrahydrofolate + H(+) [RHEA:23700]
  (6R)-5,10-methylene-5,6,7,8-tetrahydrofolate + NADP(+) = (6R)-5,10-methenyltetrahydrofolate + NADPH [RHEA:22812]
